Sec pathway in Oceanisphaera profunda SM1222

Genome GCF_002157895.1 (Gammaproteobacteria); 8 of 9 orthologous groups present.

- SecA, Preprotein translocase subunit SecA (COG0653): CBP31_RS09865 (WP_087036843.1, 907 aa)
- SecB, Preprotein translocase subunit SecB (COG1952): CBP31_RS06260 (WP_087035530.1, 166 aa)
- SecE, Preprotein translocase subunit SecE (COG0690): CBP31_RS05980 (WP_087035439.1, 123 aa)
- SecG, Protein translocase subunit SecG (COG1314): CBP31_RS13585 (WP_087038186.1, 119 aa)
- SecY, Preprotein translocase subunit SecY (COG0201): CBP31_RS08920 (WP_087036482.1, 443 aa)
- Srp, Signal recognition particle GTPase Srp/Ffh (COG0541): CBP31_RS10250 (WP_087036972.1, 462 aa)
- FtsY, Signal recognition particle GTPase FtsY (COG0552): CBP31_RS06730 (WP_227875201.1, 561 aa)
- YidC, Membrane protein insertase Oxa1/YidC/SpoIIIJ (COG0706): CBP31_RS07230 (WP_087035875.1, 560 aa)
Not found in this genome: Oxa1 (COG1422)
